Translation factors in Herbaspirillum seropedicae SmR1

Genome GCF_000143225.1 (Betaproteobacteria); 11 of 21 orthologous groups present.

- TufA, Translation elongation factor EF-Tu, a GTPase (COG0050): HSERO_RS00485 (WP_008334097.1, 396 aa)
- Pth, Peptidyl-tRNA hydrolase (COG0193; EC 3.1.1.29): HSERO_RS20950 (WP_013236115.1, 192 aa)
- PrfA, Protein chain release factor RF1 (COG0216): HSERO_RS21365 (WP_013236200.1, 359 aa)
- Efp, Translation elongation factor P (EF-P)/translation initiation factor 5A (eIF-5A) (COG0231): HSERO_RS15375 (WP_013235019.1, 191 aa)
- Tsf, Translation elongation factor EF-Ts (COG0264): HSERO_RS10880 (WP_013234158.1, 295 aa)
- InfC, Translation initiation factor IF-3 (COG0290): HSERO_RS09885 (WP_081441899.1, 173 aa)
- InfA, Translation initiation factor IF-1 (COG0361): HSERO_RS01780 (WP_013232407.1, 87 aa)
- FusA, Translation elongation factor EF-G, a GTPase (COG0480): HSERO_RS00555 (WP_013232184.1, 701 aa), HSERO_RS21655 (WP_013236257.1, 701 aa)
- InfB, Translation initiation factor IF-2, a GTPase (COG0532): HSERO_RS17995 (WP_013235545.1, 954 aa)
- PrfB, Protein chain release factor PrfB (COG1186): HSERO_RS13990 (WP_139971311.1, 367 aa)
- PrfC, Peptide chain release factor RF-3 (COG4108): HSERO_RS14640 (WP_041310919.1, 562 aa)
Not found in this genome: SUI1 (COG0023), SUI2 (COG1093), GCD2 (COG1184), eRF1 (COG1503), GCD7 (COG1601), TIF6 (COG1976), EFB1 (COG2092), SelB (COG3276), TEF1 (COG5256), GCD11 (COG5257)
